Phospholipid metabolism in Aeromicrobium terrae

Class: Lipid metabolism. Proteins placed by automatic annotation (unreviewed entries).

Other members. Genes: FHP06_03365 (A0A5C8NPW9), FHP06_02125 (A0A5C8NQA1)
